Secologanin and strictosidine biosynthesis

Organism: Citrullus lanatus
Source: Plant Reactome R-CLA-1119438; GO: terpenoid biosynthetic process (GO:0016114)

Inferred computationally, by protein orthology, from the curated rice pathway; names of forms and residue numbers follow that pathway's proteins.

Parent pathway: Secondary metabolism

Steps in order:

Step 1. Aromatic-L-amino-acid decarboxylase
Equation: L-Trp -> CO2 + tryptamine
Compartment: cytosol
Catalysed by: Cla005940, aromatic-L-amino-acid decarboxylase activity (EC 4.1.1.28)
Where:
  L-Trp = L-tryptophan zwitterion
Leads to: step 2
Leads on, in another pathway, to: tryptamine+H2O+O2->ammonia+indole acetaldehyde+H2O2 (in IAA biosynthesis I); tryptamine+O2+NADPH->N-hydroxyl-tryptamine+H2O+NADP+ (in IAA biosynthesis I); tryptamine+NAD(P)H+H++O2->serotonin+NAD(P)++H2 (in Hydroxycinnamic acid serotonin amides biosynthesis)

Step 2. Strictosidine synthase
Equation: tryptamine + secologanin -> strictosidine + H2O
Compartment: cytosol
Catalysed by: strictosidine synthase, strictosidine synthase activity (EC 3.5.99.13)
Where:
  strictosidine = 3alpha(S)-strictosidine
  strictosidine synthase = any of Cla005884, Homologues of strictosidine synthase (LOC_OS09G20700.1), Cla008935, Cla021877, Cla016866
  Homologues of strictosidine synthase (LOC_OS09G20700.1) = any of Cla018903, Cla002890

Members (7): Cla002890, Cla005884, Cla005940, Cla008935, Cla016866, Cla018903, Cla021877